A KEGG organism pathway
Organism: Halobacterium noricense (Prokaryotes > Archaea > Methanobacteriota > Halobacterium)
Derived from the reference map by orthology, which does not show that the pathway is active here.

Reaction sequence 1 (genes listed for only part of it)
1) D-Fructose 6-phosphate => D-Glucosamine 6-phosphate. L-Glutamine + D-Fructose 6-phosphate <=> L-Glutamate + D-Glucosamine 6-phosphate (R00768, EC 2.6.1.16). Catalysed by glutamine---fructose-6-phosphate transaminase (isomerizing): glmS (LT974_06345).
2) D-Glucosamine 6-phosphate <=> alpha-D-Glucosamine 1-phosphate. Reaction R02060. No gene is listed for this step.
3) alpha-D-Glucosamine 1-phosphate => N-Acetyl-alpha-D-glucosamine 1-phosphate. Acetyl-CoA + alpha-D-Glucosamine 1-phosphate <=> CoA + N-Acetyl-alpha-D-glucosamine 1-phosphate (R05332, EC 2.3.1.157). Catalysed by UDP-N-acetylglucosamine diphosphorylase / glucose-1-phosphate thymidylyltransferase / UDP-N-acetylgalactosamine diphosphorylase / glucosamine-1-phosphate N-acetyltransferase / galactosamine-1-phosphate N-acetyltransferase: LT974_06355.
4) N-Acetyl-alpha-D-glucosamine 1-phosphate => UDP-N-acetyl-alpha-D-glucosamine. UTP + N-Acetyl-alpha-D-glucosamine 1-phosphate <=> Diphosphate + UDP-N-acetyl-alpha-D-glucosamine (R00416, EC 2.7.7.23). Catalysed by UDP-N-acetylglucosamine diphosphorylase / glucose-1-phosphate thymidylyltransferase / UDP-N-acetylgalactosamine diphosphorylase / glucosamine-1-phosphate N-acetyltransferase / galactosamine-1-phosphate N-acetyltransferase: LT974_06355.

Reaction sequence 2 (genes listed for only part of it)
1) D-Fructose 6-phosphate => D-Glucosamine 6-phosphate. Reaction R00768 (glmS), as in step 1 of reaction sequence 1.
2) D-Glucosamine 6-phosphate <=> D-Galactosamine 6-phosphate. Reaction R12220. No gene is listed for this step.
3) D-Galactosamine 6-phosphate <=> alpha-D-Galactosamine 1-phosphate. Reaction R12221. No gene is listed for this step.
4) alpha-D-Galactosamine 1-phosphate => N-Acetyl-alpha-D-galactosamine 1-phosphate. Acetyl-CoA + alpha-D-Galactosamine 1-phosphate <=> CoA + N-Acetyl-alpha-D-galactosamine 1-phosphate (R12242, EC 2.3.1.276). Catalysed by UDP-N-acetylglucosamine diphosphorylase / glucose-1-phosphate thymidylyltransferase / UDP-N-acetylgalactosamine diphosphorylase / glucosamine-1-phosphate N-acetyltransferase / galactosamine-1-phosphate N-acetyltransferase: LT974_06355.
5) N-Acetyl-alpha-D-galactosamine 1-phosphate <=> UDP-N-acetyl-D-galactosamine. UTP + N-Acetyl-alpha-D-galactosamine 1-phosphate <=> Diphosphate + UDP-N-acetyl-D-galactosamine (R10183, EC 2.7.7.83). Catalysed by UDP-N-acetylglucosamine diphosphorylase / glucose-1-phosphate thymidylyltransferase / UDP-N-acetylgalactosamine diphosphorylase / glucosamine-1-phosphate N-acetyltransferase / galactosamine-1-phosphate N-acetyltransferase: LT974_06355.

Reaction sequence 3 (genes listed for only part of it)
1) alpha-D-Glucose => alpha-D-Glucose 6-phosphate. ATP + alpha-D-Glucose <=> ADP + alpha-D-Glucose 6-phosphate (R01786, EC 2.7.1.2). Catalysed by glucokinase: LT974_00835.
2) alpha-D-Glucose 6-phosphate <=> D-Glucose 1-phosphate. D-Glucose 1-phosphate <=> alpha-D-Glucose 6-phosphate (R00959, EC 5.4.2.2). Catalysed by phosphomannomutase / phosphoglucomutase: glmM (LT974_14270).
3) D-Glucose 1-phosphate <=> UDP-glucose. Reaction R00289. No gene is listed for this step.

Reaction sequence 4 (genes listed for only part of it)
1) D-Mannose => D-Mannose 6-phosphate. Reaction R01326. No gene is listed for this step.
2) D-Mannose 6-phosphate <=> D-Mannose 1-phosphate (R01818, EC 5.4.2.8). Catalysed by phosphomannomutase / phosphoglucomutase: glmM.
3) D-Mannose 1-phosphate <=> GDP-mannose. GTP + D-Mannose 1-phosphate <=> Diphosphate + GDP-mannose (R00885, EC 2.7.7.13). Catalysed by mannose-1-phosphate guanylyltransferase: LT974_14035.

Further reactions
- UDP-glucose => UDP-glucuronate. UDP-glucose + H2O + 2 NAD+ <=> UDP-glucuronate + 2 NADH + 2 H+ (R00286, EC 1.1.1.22). Catalysed by UDPglucose 6-dehydrogenase: LT974_06375.
- UDP-glucose <=> UDP-alpha-D-galactose (R00291, EC 5.1.3.2). Catalysed by UDP-glucose 4-epimerase: LT974_04325, LT974_06520, LT974_04990.
- alpha-D-Glucose 6-phosphate <=> beta-D-Fructose 6-phosphate (R02740, EC 5.3.1.9). Catalysed by glucose-6-phosphate isomerase: LT974_13280.
- alpha-D-Glucose 6-phosphate <=> D-Fructose 6-phosphate (R13199, EC 5.3.1.9). Catalysed by glucose-6-phosphate isomerase: LT974_13280.
- D-Glucose 1-phosphate => dTDP-glucose. dTTP + D-Glucose 1-phosphate <=> Diphosphate + dTDP-glucose (R02328, EC 2.7.7.24). Catalysed by UDP-N-acetylglucosamine diphosphorylase / glucose-1-phosphate thymidylyltransferase / UDP-N-acetylgalactosamine diphosphorylase / glucosamine-1-phosphate N-acetyltransferase / galactosamine-1-phosphate N-acetyltransferase: LT974_06355.

Other genes on the map
- LT974_06505: nucleotide sugar dehydrogenase [K13015; EC 1.1.1.136]

This pathway is Amino sugar and nucleotide sugar metabolism - Halobacterium noricense.
KEGG pathway hno00520
Class: Metabolism > Glycan biosynthesis and metabolism
